Organism: Sus scrofa

Inferred computationally, by protein orthology, from the curated human pathway; names of forms and residue numbers follow that pathway's proteins.

Steps (the source gives no order; links and order are inferred where one step's product is used by another):

Step 1: BRISC complex deubiquitinates NLRP3
Inputs: H2O + BRISC complex:K63polyUb-NLRP3
Outputs: K63polyUb + BRISC complex:NLRP3
Takes place in: cytosol
Catalysed by: BRISC complex:K63polyUb-NLRP3, K63-linked deubiquitinase activity (active unit: BRCC3)
Where:
  BRISC complex:K63polyUb-NLRP3 = complex of BRISC complex, K63polyUb-NLRP3
  BRISC complex = complex of BABAM2, BRCC3, ABRAXAS2, BABAM1
  K63polyUb-NLRP3: with ubiquitinylated lysine
  BRISC complex:NLRP3 = complex of NLRP3, BRISC complex
References, PMID: 33107021, 19918053, 23246432, 19214193, 30787184
Followed by: step 4, step 2

Step 2: PSMD14 cleaves K63-linked ubiquitin
Inputs: K63polyUb
Outputs: K63-Ub
Takes place in: cytosol
Catalysed by: PSMD14, K63-linked deubiquitinase activity
Where:
  K63-Ub = any of Ub-63-RPS27A(1-76), Ub-63-UBA52(1-76), Ub-63-UBB(1-76) (UBC)
  Ub-63-RPS27A(1-76): with ubiquitinylated lysine at 63
  Ub-63-UBA52(1-76): with ubiquitinylated lysine at 63
  Ub-63-UBB(1-76) (UBC): with ubiquitinylated lysine at 63
References, PMID: 12183636, 22909820, 12353037

Step 3: STAMBP binds STAM
Inputs: STAM + STAMBP
Outputs: STAMBP:STAM
Takes place in: cytosol
Where:
  STAMBP:STAM = complex of STAM, STAMBP
References, PMID: 16716190, 17078930, 10383417, 20159979, 16431367, 15314065
Followed by: step 4

Step 4: STAMBPL1 is a deubiquitinase
Inputs: K63polyUb
Outputs: K63-Ub
Takes place in: cytosol
Catalysed by: STAMBPL1, K63-linked deubiquitinase activity
Positive regulators: STAMBP:STAM
References, PMID: 12810066, 18758443, 14728725

Step 5: BRCA1-A complex deubiquitinates K63polyUb-histone H2A
Inputs: H2O + BRCA1-A Complex:K63polyUb-histone H2A
Outputs: BRCA1-A Complex:Histone H2A + K63polyUb
Takes place in: nucleoplasm
Catalysed by: BRCA1-A Complex:K63polyUb-histone H2A, K63-linked deubiquitinase activity (active unit: BRCC3)
Where:
  BRCA1-A Complex:K63polyUb-histone H2A = complex of BRCA1-A Complex, K63polyUb-histone H2A
  BRCA1-A Complex = complex of UIMC1, BABAM1, BRCC3, phospho-ABRAXAS1, BRCA1:BARD1, BABAM2
  phospho-ABRAXAS1: with O-phospho-L-serine at 406
  BRCA1:BARD1 = any of BRCA1:BARD1, K6PolyUb-BRCA1:K6PolyUb-BARD1
  K6PolyUb-BRCA1:K6PolyUb-BARD1 = complex of K6PolyUb-BARD1, K6PolyUb-BRCA1
  K6PolyUb-BARD1: with ubiquitinylated lysine
  K6PolyUb-BRCA1: with ubiquitinylated lysine
  K63polyUb-histone H2A = any of K63polyUb-histone HIST1H2A, K63polyUb-histone HIST2H2A, K63polyUb-HIST3H2A homologue H2AC25
  K63polyUb-histone HIST1H2A = any of H2AC1 {ubiquitinylated lysine at 120}, H2AC4 (H2AC8) {ubiquitinylated lysine at 120}, H2AC6 {ubiquitinylated lysine at 120}, K63polyUb-HIST1H2AG (H2AC7), K63polyUb-HIST1H2AH homologue H2AC12, K63polyUb-HIST1H2AJ homologue H2AC14
  K63polyUb-HIST1H2AG (H2AC7): with ubiquitinylated lysine at 120
  K63polyUb-HIST1H2AH homologue H2AC12: with ubiquitinylated lysine at 120
  K63polyUb-HIST1H2AJ homologue H2AC14: with ubiquitinylated lysine at 120
  K63polyUb-histone HIST2H2A = any of K63polyUb-HIST2H2AA3 homologue H2AC18, K63polyUb-HIST2H2AB homologue H2AC21, K63polyUb-HIST2H2AC homologue H2AC20
  K63polyUb-HIST2H2AA3 homologue H2AC18: with ubiquitinylated lysine at 120
  K63polyUb-HIST2H2AB homologue H2AC21: with ubiquitinylated lysine at 120
  K63polyUb-HIST2H2AC homologue H2AC20: with ubiquitinylated lysine at 120
  K63polyUb-HIST3H2A homologue H2AC25: with ubiquitinylated lysine at 120
  BRCA1-A Complex:Histone H2A = complex of BRCA1-A Complex, Histone H2A
  Histone H2A = any of Histone HIST1H2A, Histone HIST2H2A, HIST3H2A homologue H2AC25
  Histone HIST1H2A = any of H2AC1, H2AC4 (H2AC8), H2AC6, HIST1H2AG (H2AC7), HIST1H2AH homologue H2AC12, HIST1H2AJ homologue H2AC14
  Histone HIST2H2A = any of HIST2H2AA3 homologue H2AC18, HIST2H2AB homologue H2AC21, HIST2H2AC homologue H2AC20
References, PMID: 19202061, 22649782

Step 6: MYSM1 deubiquitinates Histone H2A
Inputs: H2O + MYSM1:EP300:KAT2B:Ub-histone H2A
Outputs: MYSM1:EP300:KAT2B:Histone H2A + Ubiquitin
Takes place in: nucleoplasm
Catalysed by: MYSM1:EP300:KAT2B:Ub-histone H2A, cysteine-type deubiquitinase activity (EC 3.4.19.12)
Where:
  MYSM1:EP300:KAT2B:Ub-histone H2A = complex of Ub-histone H2A, MYSM1:EP300:KAT2B
  Ub-histone H2A = any of Ub-HIST3H2A homologue H2AC25, Ub-histone HIST2H2A, Ub-histone HIST1 H2A
  Ub-HIST3H2A homologue H2AC25: with ubiquitinylated lysine at 120
  Ub-histone HIST2H2A = any of Ub-HIST2H2AA3 homologue H2AC18, Ub-HIST2H2AB homologue H2AC21, Ub-HIST2H2AC homologue H2AC20
  Ub-HIST2H2AA3 homologue H2AC18: with ubiquitinylated lysine at 120
  Ub-HIST2H2AB homologue H2AC21: with ubiquitinylated lysine at 120
  Ub-HIST2H2AC homologue H2AC20: with ubiquitinylated lysine at 120
  Ub-histone HIST1 H2A = any of H2AC1 {ubiquitinylated lysine at 120}, H2AC4 (H2AC8) {ubiquitinylated lysine at 120}, H2AC6 {ubiquitinylated lysine at 120}, Ub-HIST1H2AG (H2AC7), Ub-HIST1H2AH homologue H2AC12, Ub-HIST1H2AJ homologue H2AC14
  Ub-HIST1H2AG (H2AC7): with ubiquitinylated lysine at 120
  Ub-HIST1H2AH homologue H2AC12: with ubiquitinylated lysine at 120
  Ub-HIST1H2AJ homologue H2AC14: with ubiquitinylated lysine at 120
  MYSM1:EP300:KAT2B = complex of MYSM1, KAT2B, EP300
  MYSM1:EP300:KAT2B:Histone H2A = complex of MYSM1:EP300:KAT2B, Histone H2A
  Ubiquitin = any of RPS27A(1-76), UBA52(1-76), UBC(1-76)
References, PMID: 17707232

Members (29): ABRAXAS1, ABRAXAS2, BABAM1, BABAM2, BARD1, BRCA1, BRCC3, EP300, H2AC1, H2AC12, H2AC14, H2AC18, H2AC20, H2AC21, H2AC25, H2AC6, H2AC7, H2AC8, KAT2B, MYSM1, NLRP3, PSMD14, RPS27A, STAM, STAMBP, STAMBPL1, UBA52, UBC, UIMC1

Pathway: Metalloprotease DUBs
Reactome R-SSC-5689901

Parent pathway: Deubiquitination

References, PMID: 14737182, 12183636, 12183637, 23845989